Pathway: Biosynthesis of unsaturated fatty acids - Alcaligenes faecalis ZD02
KEGG pathway afa01040
Organism: Alcaligenes faecalis ZD02 (Prokaryotes > Bacteria > Betaproteobacteria > Alcaligenes)
Derived from the reference map by orthology, which does not show that the pathway is active here.
Class: Metabolism > Lipid metabolism

Reactions
- Palmitoyl-CoA => Hexadecanoic acid. Palmitoyl-CoA + H2O <=> CoA + Hexadecanoic acid (R01274, EC 3.1.2.-). Catalysed by acyl-CoA thioesterase: UZ73_06640.
- Stearoyl-CoA => Oleoyl-CoA. Stearoyl-CoA + 2 Ferrocytochrome b5 + Oxygen + 2 H+ <=> Oleoyl-CoA + 2 Ferricytochrome b5 + 2 H2O (R02222, EC 1.14.19.1). Catalysed by stearoyl-CoA desaturase (Delta-9 desaturase): UZ73_16750.
- Palmitoyl-CoA => Palmitoleoyl-CoA. Palmitoyl-CoA + 2 Ferrocytochrome b5 + Oxygen + 2 H+ <=> Palmitoleoyl-CoA + 2 Ferricytochrome b5 + 2 H2O (R12173, EC 1.14.19.1). Catalysed by stearoyl-CoA desaturase (Delta-9 desaturase): UZ73_16750.
